# Cytoskeleton in muscle cells - Methanosarcina hadiensis
KEGG pathway mhab04820
Organism: Methanosarcina hadiensis (Prokaryotes > Archaea > Methanobacteriota > Methanosarcina)
Derived from the reference map by orthology, which does not show that the pathway is active here.
Only part of this genome's gene assignments is listed here.
Class: Cellular Processes > Cell motility

[Genes]
  eno (RSJ42_08915): enolase 1/2/3 [K01689; EC 4.2.1.11]
  eno (RSJ42_13855): enolase 1/2/3 [K01689; EC 4.2.1.11]
